Organism: Coprothermobacter proteolyticus DSM 5265, genome GCF_000020945.1 (Other_Bacteria); 7 of 12 orthologous groups of one pathway present.

- AtpA, FoF1-type ATP synthase, alpha subunit (COG0056; EC 7.1.2.2): COPRO5265_RS02620 (WP_012544315.1, 493 aa)
  ATP + H2O + 4 H(+)(in) = ADP + phosphate + 5 H(+)(out)
- AtpD, FoF1-type ATP synthase, beta subunit (COG0055; EC 7.1.2.2): COPRO5265_RS02630 (WP_012543762.1, 451 aa)
  ATP + H2O + 4 H(+)(in) = ADP + phosphate + 5 H(+)(out)
- AtpG, FoF1-type ATP synthase, gamma subunit (COG0224; EC 7.1.2.2): COPRO5265_RS02625 (WP_012544606.1, 276 aa)
  ATP + H2O + 4 H(+)(in) = ADP + phosphate + 5 H(+)(out)
- AtpC, FoF1-type ATP synthase, epsilon subunit (COG0355; EC 7.1.2.2): COPRO5265_RS02635 (WP_041735621.1, 114 aa)
  ATP + H2O + 4 H(+)(in) = ADP + phosphate + 5 H(+)(out)
- AtpB, FoF1-type ATP synthase, membrane subunit a (COG0356; EC 7.1.2.2): COPRO5265_RS02605 (WP_012543928.1, 212 aa)
  ATP + H2O + 4 H(+)(in) = ADP + phosphate + 5 H(+)(out)
- AtpF, FoF1-type ATP synthase, membrane subunit b or b' (COG0711; EC 7.1.2.2): COPRO5265_RS02615 (WP_012544128.1, 244 aa)
  ATP + H2O + 4 H(+)(in) = ADP + phosphate + 5 H(+)(out)
- AtpE, FoF1-type ATP synthase, membrane subunit c/Archaeal/vacuolar-type H+-ATPase, subunit K (COG0636; EC 7.1.2.2): COPRO5265_RS02610 (WP_012544564.1, 79 aa), COPRO5265_RS03060 (WP_012544230.1, 154 aa)
  ATP + H2O + 4 H(+)(in) = ADP + phosphate + 5 H(+)(out)
Not found in this genome: AtpH (COG0712), AtpI (COG3312), AtpZ (COG5336), Atp1 (COG5756), AtpR (COG5757)

Pathway or system: FoF1-type ATP synthase.
